One subsystem of 1973155.3 (emmamglass/bacterialvaginosis_interactions), a genome-scale metabolic model of Gardnerella sp. DNF01162: 4 reactions and 6 genes.
The model file names no subsystems; reactions are grouped by the subsystem or pathway that their identifiers have in BiGG, VMH, KEGG or MetaCyc, so a group may be only a fragment of its pathway.
Identifiers like gva:HMPREF0424_0678 are KEGG genes, often of other species, which seem to stand in for this genome's matching genes.

1. Sn-Glycerol-3-Phosphate Phosphohydrolase, EC 3.1.3.21
   Glycerol-3-phosphate + H2O → Glycerol + Phosphate  (cytosol)
   Genes: gva:HMPREF0424_0678 or gom:D7316_01316

2. Phosphatidylglycerol:Membrane-Derived-Oligosaccharide-D-Glucose Glycerophosphotransferase, EC 2.7.8.20
   Diglucosyl-diacylglycerol + Phosphatidylglycerol ⇌ Glycerophosphoglycoglycerolipid + 1,2-Diacyl-sn-glycerol  (cytosol)
   Genes: clj:CLJU_c08770

3. ATP:1,2-diacylglycerol 3-phosphotransferase, EC 2.7.1.107
   1,2-Diacyl-sn-glycerol + ATP ⇌ ADP + H+ + 1,2-diacyl-sn-glycerol 3-phosphate  (cytosol)
   Genes: bado:BBMN23_0398 or apr:Apre_0330

4. UDPglucose:1,2-diacylglycerol 3-D-glucosyltransferase, EC 2.4.1.157, 2.4.1.336
   UDP-glucose + 1,2-Diacyl-sn-glycerol ⇌ Glcbeta1->3acyl2Gro + UDP  (cytosol)
   Genes: gva:HMPREF0424_1138

Subsystem: Glycerolipid metabolism